One subsystem of EMBL GEMs Spiroplasma chrysopicola DF 1, a genome-scale metabolic model of Spiroplasma chrysopicola DF 1: 5 reactions and 3 genes.
The model file names no subsystems; reactions are grouped by the subsystem or pathway that their identifiers have in BiGG, VMH, KEGG or MetaCyc, so a group may be only a fragment of its pathway.

- L-Arabinose + H+ + NADPH <=> NADP+ + L Arabinitol in the cytosol. Arabinose reductase (EC 1.1.1.2, 1.1.1.21), encoded by WP_016339198.1.
- H2O + Cellobiose => 2 D-Glucose in the extracellular space. Beta glucosidase  cellobiose (EC 3.2.1.21, 3.2.1.74), encoded by WP_016338492.1.
- H2O + Alpha Methyl D glucoside => D-Glucose + Methanol in the extracellular space. Beta glucosidase  methyl alpha D glucoside (EC 3.2.1.21), encoded by WP_016338492.1.
- H2O + Beta Methylglucoside => D-Glucose + Methanol in the extracellular space. Beta glucosidase (EC 3.2.1.21), encoded by WP_016338492.1.
- H2O + Salicin 6-phosphate => D-Glucose 6-phosphate + 2 Hydroxymethyl phenol in the cytosol. Salicin 6 phosphate glucohydrolase (EC 3.2.1.86), encoded by WP_016338486.1.

Genes: WP_016339198.1, WP_016338492.1, WP_016338486.1

Subsystem: Carbohydrates and related molecules